Phospholipid metabolism in Panacagrimonas perspica

Class: Lipid metabolism. Proteins placed by automatic annotation (unreviewed entries).

Member: acyl phosphate:glycerol-3-phosphate acyltransferase (EC 2.3.1.275). Genes: plsY (DFR24_2741, A0A4S3K009)
  an acyl phosphate + sn-glycerol 3-phosphate = a 1-acyl-sn-glycero-3-phosphate + phosphate [RHEA:34075]
Member: phosphate acyltransferase (EC 2.3.1.274). Genes: plsX (DFR24_2318, A0A4R7PFB8)
  a fatty acyl-[ACP] + phosphate = an acyl phosphate + holo-[ACP] [RHEA:42292]
